Organism: Brevibacterium casei S18. Proteins placed by automatic annotation (unreviewed entries).

Sub-pathway: L-ectoine from L-aspartate 4-semialdehyde
Step 1 of 3: diaminobutyrate--2-oxoglutarate transaminase (EC 2.6.1.76). Genes: C272_07552 (K9AYE1)
  L-2,4-diaminobutanoate + 2-oxoglutarate = L-aspartate 4-semialdehyde + L-glutamate [RHEA:11160]
Step 2 of 3: diaminobutyrate acetyltransferase (EC 2.3.1.178). Genes: ectA (C272_07557, K9AJQ9)
  L-2,4-diaminobutanoate + acetyl-CoA = (2S)-4-acetamido-2-aminobutanoate + CoA + H(+) [RHEA:16901]
Step 3 of 3: ectoine synthase (EC 4.2.1.108). Genes: ectC (C272_07547, K9AND7)
  (2S)-4-acetamido-2-aminobutanoate = L-ectoine + H2O [RHEA:17281]

Pathway: ectoine biosynthesis (amine and polyamine biosynthesis) in Brevibacterium casei S18.
